One subsystem of Chlorella Ohadii GEM (fayazsoleymani/c_ohadii_GEM), a genome-scale metabolic model of Chlorella ohadii: 4 reactions and 2 genes.
The model file names no subsystems; reactions are grouped by the subsystem or pathway that their identifiers have in BiGG, VMH, KEGG or MetaCyc, so a group may be only a fragment of its pathway.

1. pyridoxal kinase, EC 2.7.1.35
   pyridoxal [chloroplast] + ATP [chloroplast] + 5.96655e-05 prot_KAI7844367.1 [0] -> H+ [chloroplast] + ADP [chloroplast] + pyridoxal 5'-phosphate [chloroplast]
   Genes: KAI7837973.1
   KEGG R00174

2. pyridoxamine 5'-phosphate oxidase;pyridoxiamine 5'- phosphate oxidase;pyridoxine-5'-phosphate oxidase, EC 1.4.3.5
   oxygen [cytoplasm] + pyridoxamine 5'-phosphate [cytoplasm] + H2O [cytoplasm] + 1.26867e-05 prot_KAI7844732.1 [0] -> ammonium [cytoplasm] + hydrogen peroxide [cytoplasm] + pyridoxal 5'-phosphate [cytoplasm]
   Genes: KAI7844798.1
   KEGG R00277

3. pyridoxal kinase;pyridoxine kinase, EC 2.7.1.35
   ATP [chloroplast] + pyridoxine [chloroplast] + 7.79973e-05 prot_KAI7838787.1 [0] -> H+ [chloroplast] + ADP [chloroplast] + pyridoxine 5'-phosphate [chloroplast]
   Genes: KAI7837973.1
   KEGG R01909

4. pyridoxal kinase;pyridoxamine kinase, EC 2.7.1.35
   ATP [chloroplast] + pyridoxamine [chloroplast] + 6.52964e-05 prot_KAI7843098.1 [0] -> H+ [chloroplast] + ADP [chloroplast] + pyridoxamine 5'-phosphate [chloroplast]
   Genes: KAI7837973.1
   KEGG R02493

Subsystem: pyridoxal 5'-phosphate salvage I